Clusters of the STRING functional association network
Organism: Lactuca sativa

RNA polymerase II CTD heptapeptide repeat phosphatase activity, and Phosphatidylinositol transfer activity: LSAT_4X167461, LSAT_1X20540, LSAT_8X38821, LSAT_4X28020, LSAT_7X30960
Mixed, incl. FCP1-like phosphatase, phosphatase domain, and NLI interacting factor-like phosphatase: LSAT_2X25861, LSAT_4X18440, LSAT_8X135541, LSAT_8X27481, LSAT_6X113481
Mixed, incl. Eukaryotic porin/Tom40, and EF hand associated: LSAT_8X53580, LSAT_4X44781, LSAT_7X89841, LSAT_8X106761, LSAT_7X45941, LSAT_3X51460, LSAT_9X3760, LSAT_5X87720, LSAT_4X183080, LSAT_2X124241, LSAT_5X175961, LSAT_2X88561, LSAT_8X12801, LSAT_2X67460, LSAT_2X35420, LSAT_5X188301, LSAT_2X104281, LSAT_4X9240, LSAT_9X15641, LSAT_4X176921, LSAT_4X160741, LSAT_4X150901, LSAT_4X139120, LSAT_2X83280, LSAT_2X83381, LSAT_2X37560, LSAT_0X8120
Eukaryotic porin/Tom40, and EF hand associated: LSAT_7X89841, LSAT_7X45941, LSAT_3X51460, LSAT_9X3760, LSAT_5X87720, LSAT_4X183080, LSAT_2X124241, LSAT_5X175961, LSAT_2X88561, LSAT_8X12801, LSAT_2X67460, LSAT_2X35420, LSAT_5X188301, LSAT_2X104281, LSAT_4X9240, LSAT_9X15641, LSAT_4X176921, LSAT_4X160741, LSAT_4X139120, LSAT_2X83280, LSAT_2X83381, LSAT_0X8120
Eukaryotic porin/Tom40, and SAM complex: LSAT_7X45941, LSAT_3X51460, LSAT_9X3760, LSAT_4X183080, LSAT_2X124241, LSAT_5X175961, LSAT_8X12801, LSAT_2X35420, LSAT_2X104281, LSAT_9X15641, LSAT_4X176921, LSAT_4X160741, LSAT_4X139120, LSAT_2X83280, LSAT_2X83381, LSAT_0X8120
Outer mitochondrial membrane protein complex: LSAT_7X45941, LSAT_4X183080, LSAT_2X124241, LSAT_5X175961, LSAT_8X12801, LSAT_2X35420, LSAT_2X104281, LSAT_9X15641, LSAT_2X83280, LSAT_2X83381, LSAT_0X8120
Outer mitochondrial membrane protein complex: LSAT_4X183080, LSAT_2X124241, LSAT_5X175961, LSAT_8X12801, LSAT_2X104281, LSAT_9X15641
Mixed, incl. Membrane insertase YidC/ALB3/OXA1/COX18, and Mitochondrial respiratory chain complex assembly: LSAT_5X168921, LSAT_1X30140, LSAT_4X149661, LSAT_3X10601, LSAT_5X9560, LSAT_4X130821, LSAT_5X43580, LSAT_7X116401, LSAT_8X116001, LSAT_8X150620, LSAT_9X96160, LSAT_1X34740, LSAT_4X39040, LSAT_3X1880, LSAT_4X98980, LSAT_3X67200, LSAT_1X83981, LSAT_9X112480, LSAT_3X78860, LSAT_9X58181, LSAT_3X24221, LSAT_8X83620, LSAT_9X98100, LSAT_7X5060, LSAT_3X84861, LSAT_1X45401, LSAT_6X95160, LSAT_5X6521, LSAT_8X101621, LSAT_8X32340, LSAT_8X149320, LSAT_9X117140, LSAT_9X37901, LSAT_1X30601, LSAT_6X112441, LSAT_6X15501
Mixed, incl. Membrane insertase YidC/ALB3/OXA1/COX18, and Respiratory chain complex IV assembly: LSAT_5X168921, LSAT_4X149661, LSAT_3X10601, LSAT_5X43580, LSAT_7X116401, LSAT_8X116001, LSAT_8X150620, LSAT_9X96160, LSAT_1X34740, LSAT_4X39040, LSAT_4X98980, LSAT_3X67200, LSAT_1X83981, LSAT_9X112480, LSAT_3X78860, LSAT_3X24221, LSAT_8X83620, LSAT_9X98100, LSAT_3X84861, LSAT_6X95160, LSAT_5X6521, LSAT_8X101621, LSAT_8X149320, LSAT_9X117140, LSAT_1X30601, LSAT_6X112441, LSAT_6X15501
Mixed, incl. Respiratory chain complex IV assembly, and Cysteine alpha-hairpin motif superfamily: LSAT_5X43580, LSAT_7X116401, LSAT_9X96160, LSAT_1X34740, LSAT_4X39040, LSAT_3X67200, LSAT_1X83981, LSAT_9X112480, LSAT_3X78860, LSAT_8X83620, LSAT_9X98100, LSAT_6X95160, LSAT_8X101621, LSAT_9X117140, LSAT_1X30601, LSAT_6X112441, LSAT_6X15501
Cysteine alpha-hairpin motif superfamily, and Respiratory chain complex IV assembly: LSAT_9X96160, LSAT_1X34740, LSAT_1X83981, LSAT_9X112480, LSAT_3X78860, LSAT_9X98100, LSAT_9X117140, LSAT_1X30601, LSAT_6X112441, LSAT_6X15501
Cytochrome c oxidase copper chaperone, and Cytochrome c oxidase biogenesis protein Cmc1 like: LSAT_9X96160, LSAT_1X34740, LSAT_3X78860, LSAT_1X30601, LSAT_6X15501
Mixed, incl. Copper chaperone SCO1/SenC, and Regulation of proton transport: LSAT_7X116401, LSAT_4X39040, LSAT_3X67200, LSAT_8X83620, LSAT_6X95160, LSAT_8X101621
60Kd inner membrane protein, and Mog1/PsbP, alpha/beta/alpha sandwich: LSAT_5X168921, LSAT_3X10601, LSAT_8X116001, LSAT_8X150620, LSAT_3X24221, LSAT_5X6521
Ribosomal protein S24e, and Cytosolic small ribosomal subunit: LSAT_4X117120, LSAT_7X15841, LSAT_7X20780, LSAT_9X112421, LSAT_9X56641, LSAT_4X67861, LSAT_5X184101, LSAT_1X12380, LSAT_8X56540, LSAT_5X119301, LSAT_6X112541
Respiratory chain complex II assembly, and protein-FAD linkage: LSAT_1X30140, LSAT_5X9560, LSAT_9X58181, LSAT_1X45401, LSAT_8X32340, LSAT_9X37901
Mitochondrial calcium ion transport, and AAA-type ATPase, N-terminal domain: LSAT_9X99160, LSAT_2X77740, LSAT_2X77840, LSAT_2X77780, LSAT_2X77800, LSAT_7X69480, LSAT_4X175240, LSAT_4X175320, LSAT_3X94620, LSAT_8X136860, LSAT_7X45281, LSAT_8X15501, LSAT_0X11921, LSAT_5X19280, LSAT_5X19220, LSAT_5X154920, LSAT_3X77360, LSAT_3X77340, LSAT_2X134721, LSAT_7X57201, LSAT_6X72741, LSAT_6X72841, LSAT_6X72881, LSAT_8X58621, LSAT_1X10820, LSAT_2X39840, LSAT_3X77940, LSAT_8X6781, LSAT_1X76140, LSAT_5X26741, LSAT_5X90280, LSAT_2X86220, LSAT_5X27140, LSAT_9X49501, LSAT_4X137601, LSAT_6X74260, LSAT_6X74200, LSAT_5X122081, LSAT_5X122260, LSAT_5X122161, LSAT_6X78620, LSAT_4X27181, LSAT_3X39541, LSAT_1X79081, LSAT_8X150321, LSAT_4X176901, LSAT_4X176880, LSAT_6X13540, LSAT_8X8241, LSAT_3X85860, LSAT_9X23940, LSAT_9X51240, LSAT_5X47461, LSAT_6X83680, LSAT_2X93661, LSAT_4X185640, LSAT_8X5601, LSAT_2X135521, LSAT_3X13821
Mitochondrial calcium ion transport, and AAA-type ATPase, N-terminal domain: LSAT_9X99160, LSAT_2X77740, LSAT_2X77840, LSAT_2X77780, LSAT_2X77800, LSAT_7X69480, LSAT_4X175240, LSAT_4X175320, LSAT_3X94620, LSAT_8X136860, LSAT_7X45281, LSAT_8X15501, LSAT_0X11921, LSAT_5X19280, LSAT_5X19220, LSAT_5X154920, LSAT_3X77360, LSAT_3X77340, LSAT_2X134721, LSAT_7X57201, LSAT_8X58621, LSAT_1X10820, LSAT_2X39840, LSAT_3X77940, LSAT_8X6781, LSAT_1X76140, LSAT_5X26741, LSAT_5X90280, LSAT_2X86220, LSAT_5X27140, LSAT_9X49501, LSAT_4X137601, LSAT_6X74260, LSAT_6X74200, LSAT_5X122081, LSAT_5X122260, LSAT_5X122161, LSAT_4X27181, LSAT_3X39541, LSAT_1X79081, LSAT_8X150321, LSAT_4X176901, LSAT_4X176880, LSAT_6X13540, LSAT_8X8241, LSAT_3X85860, LSAT_9X23940, LSAT_9X51240, LSAT_5X47461, LSAT_6X83680, LSAT_2X93661, LSAT_4X185640, LSAT_2X135521, LSAT_3X13821
Mixed, incl. Plectin/S10 domain, and Ribosomal protein S2, eukaryotic: LSAT_9X112421, LSAT_9X56641, LSAT_1X12380, LSAT_5X119301, LSAT_6X112541
Mitochondrial calcium ion transport, and AAA-type ATPase, N-terminal domain: LSAT_9X99160, LSAT_2X77840, LSAT_2X77780, LSAT_2X77800, LSAT_7X69480, LSAT_4X175240, LSAT_4X175320, LSAT_3X94620, LSAT_8X136860, LSAT_7X45281, LSAT_0X11921, LSAT_5X19280, LSAT_5X19220, LSAT_5X154920, LSAT_3X77360, LSAT_3X77340, LSAT_2X134721, LSAT_7X57201, LSAT_8X58621, LSAT_1X10820, LSAT_3X77940, LSAT_8X6781, LSAT_1X76140, LSAT_5X90280, LSAT_2X86220, LSAT_5X27140, LSAT_9X49501, LSAT_4X137601, LSAT_6X74260, LSAT_6X74200, LSAT_5X122081, LSAT_5X122260, LSAT_5X122161, LSAT_4X27181, LSAT_1X79081, LSAT_8X150321, LSAT_4X176901, LSAT_4X176880, LSAT_6X13540, LSAT_8X8241, LSAT_9X23940, LSAT_9X51240, LSAT_5X47461, LSAT_6X83680, LSAT_2X93661, LSAT_4X185640, LSAT_2X135521, LSAT_3X13821
Mitochondrial calcium ion transport: LSAT_9X99160, LSAT_2X77780, LSAT_7X69480, LSAT_4X175240, LSAT_4X175320, LSAT_3X94620, LSAT_8X136860, LSAT_7X45281, LSAT_0X11921, LSAT_5X19280, LSAT_5X19220, LSAT_5X154920, LSAT_3X77360, LSAT_3X77340, LSAT_2X134721, LSAT_8X58621, LSAT_1X10820, LSAT_3X77940, LSAT_8X6781, LSAT_1X76140, LSAT_5X90280, LSAT_2X86220, LSAT_4X137601, LSAT_6X74200, LSAT_5X122081, LSAT_5X122260, LSAT_4X27181, LSAT_1X79081, LSAT_4X176901, LSAT_4X176880, LSAT_6X13540, LSAT_9X23940, LSAT_5X47461, LSAT_6X83680, LSAT_2X93661, LSAT_4X185640, LSAT_2X135521
Mitochondrial calcium ion transport: LSAT_9X99160, LSAT_2X77780, LSAT_7X69480, LSAT_4X175240, LSAT_3X94620, LSAT_8X136860, LSAT_7X45281, LSAT_0X11921, LSAT_5X19280, LSAT_5X19220, LSAT_5X154920, LSAT_3X77340, LSAT_2X134721, LSAT_8X58621, LSAT_1X10820, LSAT_3X77940, LSAT_1X76140, LSAT_5X90280, LSAT_2X86220, LSAT_4X137601, LSAT_5X122081, LSAT_4X27181, LSAT_1X79081, LSAT_4X176901, LSAT_4X176880, LSAT_6X13540, LSAT_9X23940, LSAT_5X47461, LSAT_6X83680, LSAT_2X93661, LSAT_4X185640, LSAT_2X135521
Mitochondrial calcium ion transport: LSAT_9X99160, LSAT_7X69480, LSAT_3X94620, LSAT_8X136860, LSAT_7X45281, LSAT_0X11921, LSAT_5X19220, LSAT_5X154920, LSAT_3X77340, LSAT_2X134721, LSAT_8X58621, LSAT_3X77940, LSAT_1X76140, LSAT_5X90280, LSAT_2X86220, LSAT_4X137601, LSAT_5X122081, LSAT_4X27181, LSAT_4X176901, LSAT_4X176880, LSAT_6X13540, LSAT_9X23940, LSAT_5X47461, LSAT_6X83680, LSAT_2X93661, LSAT_4X185640, LSAT_2X135521
Mitochondrial calcium ion transport: LSAT_7X69480, LSAT_3X94620, LSAT_8X136860, LSAT_7X45281, LSAT_0X11921, LSAT_5X19220, LSAT_5X154920, LSAT_3X77340, LSAT_2X134721, LSAT_8X58621, LSAT_3X77940, LSAT_1X76140, LSAT_4X137601, LSAT_4X27181, LSAT_4X176901, LSAT_4X176880, LSAT_6X13540, LSAT_9X23940, LSAT_5X47461, LSAT_6X83680, LSAT_2X93661, LSAT_4X185640
Mixed, incl. Prohibitin, and m-AAA complex: LSAT_7X69480, LSAT_3X94620, LSAT_8X136860, LSAT_7X45281, LSAT_0X11921, LSAT_5X19220, LSAT_5X154920, LSAT_8X58621, LSAT_3X77940, LSAT_4X137601, LSAT_4X27181, LSAT_9X23940, LSAT_6X83680, LSAT_2X93661, LSAT_4X185640
FtsH Extracellular, and Prohibitin: LSAT_3X94620, LSAT_0X11921, LSAT_5X154920, LSAT_4X27181, LSAT_9X23940, LSAT_4X185640
Prohibitin, and Polysome binding: LSAT_8X136860, LSAT_7X45281, LSAT_5X19220, LSAT_8X58621, LSAT_2X93661
AAA-type ATPase, N-terminal domain, and Chloroplast protein-transporting ATPase activity: LSAT_2X77840, LSAT_2X77800, LSAT_9X49501, LSAT_5X122161, LSAT_8X150321, LSAT_9X51240
GTPase HflX, and AMP dimethylallyltransferase activity: LSAT_8X15501, LSAT_2X39840, LSAT_5X26741, LSAT_3X39541, LSAT_3X85860
Uniplex complex, and Multivesicular body assembly: LSAT_2X134381, LSAT_8X98801, LSAT_7X46821, LSAT_5X176860, LSAT_2X86780, LSAT_1X18041, LSAT_5X63960, LSAT_2X9160, LSAT_3X72021, LSAT_6X115600, LSAT_4X119901, LSAT_9X15501, LSAT_1X113880, LSAT_0X42440, LSAT_4X175720
Uniplex complex: LSAT_8X98801, LSAT_7X46821, LSAT_5X176860, LSAT_2X86780, LSAT_1X18041, LSAT_6X115600
Multivesicular body assembly: LSAT_5X63960, LSAT_2X9160, LSAT_3X72021, LSAT_1X113880, LSAT_0X42440
Mixed, incl. Modulation by host of viral process, and Respiratory chain complex III assembly: LSAT_7X49240, LSAT_9X49441, LSAT_4X148020, LSAT_8X9541, LSAT_0X16520
Mixed, incl. Peptidase, FtsH, and Chloroplast mRNA modification: LSAT_8X71240, LSAT_9X93321, LSAT_9X104121, LSAT_2X6021, LSAT_8X109621, LSAT_7X72301, LSAT_2X72240, LSAT_3X38280, LSAT_1X25041, LSAT_8X142340
Peptidase, FtsH, and Chloroplast mRNA modification: LSAT_9X93321, LSAT_9X104121, LSAT_2X6021, LSAT_2X72240, LSAT_8X142340
Mixed, incl. Germin, manganese binding site, and STAS domain: LSAT_9X84301, LSAT_9X83600, LSAT_3X69821, LSAT_8X139380, LSAT_5X145800, LSAT_6X99600, LSAT_3X97800, LSAT_2X9780, LSAT_9X18121, LSAT_2X23360, LSAT_7X54100, LSAT_7X54140, LSAT_1X83160, LSAT_9X44441, LSAT_9X106481, LSAT_2X940, LSAT_0X22900, LSAT_2X4720, LSAT_8X123361, LSAT_8X122401, LSAT_8X122441, LSAT_2X261, LSAT_8X113160, LSAT_4X155261, LSAT_9X100861, LSAT_9X100781, LSAT_9X100821, LSAT_1X4160, LSAT_2X29521, LSAT_2X29860, LSAT_2X3981, LSAT_7X81360, LSAT_7X81260, LSAT_9X107401, LSAT_9X107321, LSAT_2X7441, LSAT_2X11200, LSAT_1X85400, LSAT_2X1781, LSAT_2X340, LSAT_2X1721, LSAT_8X119361, LSAT_9X100680, LSAT_9X100700, LSAT_9X100660, LSAT_9X100640, LSAT_4X145920, LSAT_8X163140, LSAT_7X37740
Mixed, incl. Germin, manganese binding site, and STAS domain: LSAT_9X84301, LSAT_9X83600, LSAT_3X69821, LSAT_8X139380, LSAT_6X99600, LSAT_3X97800, LSAT_2X9780, LSAT_9X18121, LSAT_2X23360, LSAT_7X54100, LSAT_7X54140, LSAT_1X83160, LSAT_9X44441, LSAT_9X106481, LSAT_2X940, LSAT_2X4720, LSAT_8X123361, LSAT_8X122401, LSAT_8X122441, LSAT_2X261, LSAT_8X113160, LSAT_4X155261, LSAT_9X100861, LSAT_9X100821, LSAT_1X4160, LSAT_2X29521, LSAT_2X29860, LSAT_2X3981, LSAT_7X81360, LSAT_7X81260, LSAT_9X107401, LSAT_9X107321, LSAT_2X7441, LSAT_2X11200, LSAT_1X85400, LSAT_2X1781, LSAT_2X340, LSAT_2X1721, LSAT_8X119361, LSAT_9X100680, LSAT_9X100640, LSAT_4X145920, LSAT_8X163140, LSAT_7X37740
Mixed, incl. Germin, manganese binding site, and STAS domain: LSAT_9X84301, LSAT_9X83600, LSAT_3X69821, LSAT_8X139380, LSAT_6X99600, LSAT_3X97800, LSAT_2X9780, LSAT_2X23360, LSAT_7X54140, LSAT_1X83160, LSAT_9X44441, LSAT_9X106481, LSAT_2X940, LSAT_8X123361, LSAT_8X122401, LSAT_8X122441, LSAT_2X261, LSAT_4X155261, LSAT_9X100861, LSAT_9X100821, LSAT_1X4160, LSAT_2X29521, LSAT_2X29860, LSAT_2X3981, LSAT_7X81360, LSAT_7X81260, LSAT_2X7441, LSAT_2X11200, LSAT_1X85400, LSAT_2X1781, LSAT_2X340, LSAT_2X1721, LSAT_9X100680, LSAT_4X145920, LSAT_7X37740
Mixed, incl. Germin, manganese binding site, and STAS domain: LSAT_9X83600, LSAT_3X69821, LSAT_8X139380, LSAT_6X99600, LSAT_2X23360, LSAT_7X54140, LSAT_1X83160, LSAT_9X44441, LSAT_9X106481, LSAT_2X940, LSAT_8X123361, LSAT_8X122441, LSAT_2X261, LSAT_4X155261, LSAT_9X100861, LSAT_9X100821, LSAT_1X4160, LSAT_2X29860, LSAT_2X3981, LSAT_7X81360, LSAT_7X81260, LSAT_2X7441, LSAT_2X11200, LSAT_1X85400, LSAT_2X1781, LSAT_2X340, LSAT_2X1721, LSAT_9X100680, LSAT_4X145920, LSAT_7X37740
Mixed, incl. Germin, manganese binding site, and STAS domain: LSAT_9X83600, LSAT_3X69821, LSAT_8X139380, LSAT_2X23360, LSAT_7X54140, LSAT_1X83160, LSAT_9X44441, LSAT_9X106481, LSAT_2X940, LSAT_8X122441, LSAT_4X155261, LSAT_9X100861, LSAT_9X100821, LSAT_1X4160, LSAT_2X29860, LSAT_2X3981, LSAT_7X81360, LSAT_7X81260, LSAT_2X11200, LSAT_1X85400, LSAT_2X1781, LSAT_2X1721, LSAT_9X100680, LSAT_4X145920, LSAT_7X37740
